Organism: Aeromonas hydrophila subsp. hydrophila ATCC 7966. Proteins placed by automatic annotation (unreviewed entries).

Member. Genes: hypF (AHA_2510, A0KL72)
  C-terminal L-cysteinyl-[HypE protein] + carbamoyl phosphate + ATP + H2O = C-terminal S-carboxamide-L-cysteinyl-[HypE protein] + AMP + phosphate + diphosphate + H(+) [RHEA:55636]

Pathway: [NiFe] hydrogenase maturation (protein modification) in Aeromonas hydrophila subsp. hydrophila ATCC 7966.
